Organism: Glycine max
Source: MapMan bin assignment (MapMan store resource 533)

Genes assigned to this bin (5):
glyma.10g178600 glyma.20g211500 LOC100783986 LOC100788766 LOC100806615

MapMan bin: Coenzyme metabolism > prenylquinone biosynthesis > plastoquinone biosynthesis > MSBQ-methyltransferase (APG1)
Identifier: 7.8.4.2
Parent bin: Coenzyme metabolism > prenylquinone biosynthesis > plastoquinone biosynthesis
